Lipopolysaccharide Biosynthesis / Recycling in Clostridium carboxidivorans P7
Subsystem of EMBL GEMs Clostridium carboxidivorans P7, a genome-scale metabolic model of Clostridium carboxidivorans P7. It holds 4 reactions.
The model file names no subsystems; reactions are grouped by the subsystem or pathway that their identifiers have in BiGG, VMH, KEGG or MetaCyc, so a group may be only a fragment of its pathway.

- Undecaprenyl phosphate + UDPgalactose => UMP + Undecaprenyl-diphosphate-galactose in the cytosol. Galactosyltransferase LPS O antigen biosynthesis, no gene assigned.
- DTDP-L-rhamnose + Undecaprenyl-diphosphate-galactose => DTDP + H+ + Undecaprenyl-diphosphate-galactose-rhamnose in the cytosol. Rhamnosyl transferase LPS O antigen biosynthesis, no gene assigned.
- GDP-D-mannose + Undecaprenyl-diphosphate-galactose-rhamnose => GDP + H+ + Undecaprenyl-diphosphate-galactose-rhamnose-mannose in the cytosol. Mannosyl transferase LPS O antigen biosynthesis, no gene assigned.
- Undecaprenyl-diphosphate-galactose-rhamnose-mannose + CDP-abequose => CDP + H+ + Undecaprenyl diphosphate galactose-rhamnose-mannose-abequose in the cytosol. Abequosyl transferase LPS O antigen biosynthesis, no gene assigned.